5-methoxycarbonylmethyl-2-thiouridine-tRNA biosynthesis in Aegilops tauschii subsp. strangulata

Class: tRNA modification. Proteins placed by automatic annotation (unreviewed entries).

Member: molybdopterin synthase sulfurtransferase (EC 2.8.1.11); molybdopterin-synthase adenylyltransferase (EC 2.7.7.80). Genes: MOCS3 (A0A453QV96)
  [molybdopterin-synthase sulfur-carrier protein]-C-terminal Gly-Gly-AMP + S-sulfanyl-L-cysteinyl-[cysteine desulfurase] + AH2 = [molybdopterin-synthase sulfur-carrier protein]-C-terminal-Gly-aminoethanethioate + L-cysteinyl-[cysteine desulfurase] + A + AMP + 2 H(+) [RHEA:48612]
  [molybdopterin-synthase sulfur-carrier protein]-C-terminal Gly-Gly + ATP + H(+) = [molybdopterin-synthase sulfur-carrier protein]-C-terminal Gly-Gly-AMP + diphosphate [RHEA:43616]
Member: tRNA carboxymethyluridine synthase (EC 2.3.1.311). Genes: AET2Gv20771400 (A0A453C8A1)
  uridine(34) in tRNA + acetyl-CoA + S-adenosyl-L-methionine + H2O = 5-(carboxymethyl)uridine(34) in tRNA + 5'-deoxyadenosine + L-methionine + CoA + 2 H(+) [RHEA:61020]
Other members. Genes: LOC109735985 (A0A453BA17), AET2Gv20429300 (A0A453BAE9), AET4Gv20514400 (A0A453IBW1), LOC109762285 (A0A453IPS2), AET5Gv20194100 (A0A453JU86), LOC109744092 (A0A453JX85), AET5Gv20225700 (A0A453JXP0), NCS6 (A0A453KU60), AET7Gv21275300 (A0A453T7A9)
